A KEGG organism pathway
Organism: Neophocaena asiaeorientalis asiaeorientalis (Yangtze finless porpoise) (Eukaryotes > Animals > Mammals > Artiodactyla)
Genes are placed on KEGG's reference pathway by orthology. The organism may not use every step.

Interactions and regulation (reference wiring, genes placed by orthology):
Key: -> activation, -| inhibition, => induced expression, =| repressed expression, --- binding, -+- dissociation, ..> indirect effect, -/- lost interaction, ... state change.
FABP2 --- Fatty acid
FABP1 --- Fatty acid

Genes:
ACAT2 (112401622): acetyl-CoA acetyltransferase, cytosolic [K00626; EC 2.3.1.9]
ACAT1 (112414491): acetyl-CoA acetyltransferase, mitochondrial [K00626; EC 2.3.1.9]
PLA2G1B (112397346): secretory phospholipase A2 [K01047; EC 3.1.1.4]
PLA2G12A (112397666): secretory phospholipase A2 [K01047; EC 3.1.1.4]
PLA2G2E (112402737): secretory phospholipase A2 [K01047; EC 3.1.1.4]
PLA2G2D (112402738): secretory phospholipase A2 [K01047; EC 3.1.1.4]
PLA2G5 (112402739): secretory phospholipase A2 [K01047; EC 3.1.1.4]
PLA2G2C (112402804): secretory phospholipase A2 [K01047; EC 3.1.1.4]
PLA2G2F (112402805): secretory phospholipase A2 [K01047; EC 3.1.1.4]
PLA2G12B (112404948): secretory phospholipase A2 [K01047; EC 3.1.1.4]
PLA2G3 (112415183): secretory phospholipase A2 [K01047; EC 3.1.1.4]
PLPP2 (112396380): LOW QUALITY PROTEIN: phospholipid phosphatase 2 [K01080; EC 3.1.3.4, 3.1.3.113, 3.1.3.114, 3.1.3.115]
PLPP3 (112407066): phospholipid phosphatase 3 [K01080; EC 3.1.3.4, 3.1.3.113, 3.1.3.114, 3.1.3.115]
PLPP1 (112413393): phospholipid phosphatase 1 isoform X1 [K01080; EC 3.1.3.4, 3.1.3.113, 3.1.3.114, 3.1.3.115]
ABCA1 (112405299): ATP-binding cassette, subfamily A (ABC1), member 1 [K05641]
ABCG5 (112405172): ATP-binding cassette, subfamily G (WHITE), member 5 (sterolin 1) [K05683]
ABCG8 (112405224): ATP-binding cassette, subfamily G (WHITE), member 8 (sterolin 2) [K05684]
112390457: platelet glycoprotein 4 [K06259]
112390458: platelet glycoprotein 4-like isoform X1 [K06259]
SLC27A4 (112411439): long-chain fatty acid transport protein 4 [K08745; EC 6.2.1.-]
SLC27A1 (112414873): long-chain fatty acid transport protein 1 isoform X1 [K08745; EC 6.2.1.-]
FABP1 (112398980): fatty acid-binding protein 1, liver [K08750]
FABP2 (112390912): fatty acid-binding protein 2, intestinal [K08751]
APOA1 (112403983): apolipoprotein A-I [K08757]
APOA4 (112403988): apolipoprotein A-IV [K08760]
DGAT1 (112397054): diacylglycerol O-acyltransferase 1 [K11155; EC 2.3.1.20, 2.3.1.75, 2.3.1.76]
DGAT2 (112411114): diacylglycerol O-acyltransferase 2 [K11160; EC 2.3.1.20, 2.3.1.75]
CEL (112411426): bile salt-activated lipase isoform X1 [K12298; EC 3.1.1.3, 3.1.1.13]
AGPAT1 (112395386): 1-acyl-sn-glycerol-3-phosphate acyltransferase alpha [K13509; EC 2.3.1.51]
AGPAT2 (112411334): 1-acyl-sn-glycerol-3-phosphate acyltransferase beta [K13509; EC 2.3.1.51]
SCARB1 (112408838): scavenger receptor class B member 1 isoform X1 [K13885]
PNLIP (112406947): pancreatic triacylglycerol lipase [K14073; EC 3.1.1.3]
PNLIPRP1 (112406950): pancreatic lipase-related protein 1 [K14074; EC 3.1.1.3]
112406949: pancreatic lipase-related protein 2 [K14075; EC 3.1.1.3]
GOT2 (112403206): aspartate aminotransferase, mitochondrial [K14455; EC 2.6.1.1]
MOGAT3 (112399881): 2-acylglycerol O-acyltransferase 3 [K14456; EC 2.3.1.20, 2.3.1.22]
MOGAT2 (112411084): 2-acylglycerol O-acyltransferase 2 [K14457; EC 2.3.1.22]
CLPS (112414068): colipase [K14460]
NPC1L1 (112398700): Niemann-Pick C1-like protein 1 [K14461]
APOB (112401504): apolipoprotein B-100 [K14462]
MTTP (112393763): microsomal triglyceride transfer protein large subunit [K14463]

This pathway is Fat digestion and absorption - Neophocaena asiaeorientalis asiaeorientalis (Yangtze finless porpoise).
KEGG pathway nasi04975
Class: Organismal Systems > Digestive system
